One subsystem of EMBL GEMs Conchiformibius kuhniae DSM 17694, a genome-scale metabolic model of Conchiformibius kuhniae DSM 17694: 7 reactions and 7 genes.
The model file names no subsystems; reactions are grouped by the subsystem or pathway that their identifiers have in BiGG, VMH, KEGG or MetaCyc, so a group may be only a fragment of its pathway.

- Acetate + ATP <-> Acetyl phosphate + ADP in the cytosol. Acetate kinase (EC 2.7.2.15), encoded by WP_027009061.1.
- Acetyl-CoA + Phosphate <-> Acetyl phosphate + Coenzyme A in the cytosol. Phosphotransacetylase (EC 2.3.1.8), encoded by WP_027008791.1.
- Ethanol + Nicotinamide adenine dinucleotide <-> Acetaldehyde + H+ + Nicotinamide adenine dinucleotide - reduced in the cytosol. Alcohol dehydrogenase (ethanol) (EC 1.1.1.71), encoded by WP_027009540.1.
- Reduced glutathione + D-Lactaldehyde + Nicotinamide adenine dinucleotide <-> H+ + (R)-S-Lactoylglutathione + Nicotinamide adenine dinucleotide - reduced in the cytosol. D-Lactaldehyde NAD+ oxidoreductase (glutathione-formylating), encoded by WP_027008743.1.
- D-Lactate + Nicotinamide adenine dinucleotide <-> H+ + Nicotinamide adenine dinucleotide - reduced + Pyruvate in the cytosol. D-lactate dehydrogenase (EC 1.1.1.28), encoded by WP_027009735.1.
- H+ + Oxaloacetate -> CO2 + Pyruvate in the cytosol. Oxaloacetate decarboxylase (EC 4.1.1.3), encoded by WP_027009211.1.
- Acetate + Succinyl-CoA <-> Acetyl-CoA + Succinate in the cytosol. Succinyl-CoA:acetate CoA transferase (EC 2.8.3.18), encoded by WP_027009904.1.

Genes: WP_027009061.1, WP_027009540.1, WP_027008743.1, WP_027009735.1, WP_027009211.1, WP_027008791.1, WP_027009904.1

Subsystem: Pyruvate metabolism